AGORA2 Paeniclostridium sordellii R32977: Nucleotide interconversion
Organism: Paeniclostridium sordellii R32977
45 reactions and 33 genes.
Reactions are grouped by the subsystem they have in other AGORA2 strains.

1. 2,3-Cyclic UMP 3-nucleotidohydrolase, EC 3.1.4.16
   2,3-cyclic UMP(1-) + H2O => 3-UMP(2-) + H+  (cytoplasm)
   Genes: Paeniclostridium_sordellii_R32977__.RAST.CDS.731 or Paeniclostridium_sordellii_R32977__.RAST.CDS.507 or Paeniclostridium_sordellii_R32977__.RAST.CDS.732

2. 2,3-Cyclic CMP 3-nucleotidohydrolase, EC 3.1.4.16
   2,3-Cyclic CMP + H2O => 3-cmp + H+  (cytoplasm)
   Genes: Paeniclostridium_sordellii_R32977__.RAST.CDS.507 or Paeniclostridium_sordellii_R32977__.RAST.CDS.731 or Paeniclostridium_sordellii_R32977__.RAST.CDS.732

3. 2,3-Cyclic AMP 3-nucleotidohydrolase, EC 3.1.4.16
   2,3-Cyclic AMP + H2O => 3-AMP(2-) + H+  (cytoplasm)
   Genes: Paeniclostridium_sordellii_R32977__.RAST.CDS.731 or Paeniclostridium_sordellii_R32977__.RAST.CDS.507 or Paeniclostridium_sordellii_R32977__.RAST.CDS.732

4. 2,3-Cyclic GMP 3-nucleotidohydrolase, EC 3.1.4.16
   2,3-Cyclic GMP + H2O => 3-GMP + H+  (cytoplasm)
   Genes: Paeniclostridium_sordellii_R32977__.RAST.CDS.731 or Paeniclostridium_sordellii_R32977__.RAST.CDS.507 or Paeniclostridium_sordellii_R32977__.RAST.CDS.732

5. Adenylate Kinase, EC 2.7.4.3
   AMP + ATP <=> 2 ADP  (cytoplasm)
   Genes: Paeniclostridium_sordellii_R32977__.RAST.CDS.17

6. ADPribose Diphosphatase, EC 3.6.1.13
   ADPribose + H2O => AMP + 2 H+ + alpha-D-Ribose 5-phosphate  (cytoplasm)
   Genes: Paeniclostridium_sordellii_R32977__.RAST.CDS.941 or Paeniclostridium_sordellii_R32977__.RAST.CDS.2502

7. Adenylosuccinate Synthase, EC 6.3.4.4
   L-aspartate + GTP + IMP => N6-(1,2-Dicarboxyethyl)-AMP + GDP + 2 H+ + phosphate  (cytoplasm)
   Genes: Paeniclostridium_sordellii_R32977__.RAST.CDS.3243

8. 3, 5-Bisphosphate Nucleotidase, EC 3.1.3.7, 3.1.3.97
   H2O + adenosine 3,5-bismonophosphate(4-) => AMP + phosphate  (cytoplasm)

9. ATPcytidine 5-Phosphotransferase, EC 2.7.1.213, 2.7.1.48
   ATP + Cytidine => ADP + CMP + H+  (cytoplasm)
   Genes: Paeniclostridium_sordellii_R32977__.RAST.CDS.2493 or Paeniclostridium_sordellii_R32977__.RAST.CDS.2916

10. cytidine kinase (GTP), EC 2.7.1.213, 2.7.1.48
   Cytidine + GTP => CMP + GDP + H+  (cytoplasm)
   Genes: Paeniclostridium_sordellii_R32977__.RAST.CDS.2493 or Paeniclostridium_sordellii_R32977__.RAST.CDS.2916

11. ITPcytidine 5-phosphotransferase, EC 2.7.4.14
   Cytidine + ITP(3-) => CMP + H+ + IDP(3-)  (cytoplasm)
   Genes: Paeniclostridium_sordellii_R32977__.RAST.CDS.1646

12. Cytidylate Kinase (CMP), EC 2.7.4.14, 2.7.4.25
   ATP + CMP <=> ADP + CDP  (cytoplasm)
   Genes: Paeniclostridium_sordellii_R32977__.RAST.CDS.1646

13. Nucleoside-Diphosphate Kinase (ATP:CDP), EC 2.7.4.6
   ATP + CDP <=> ADP + CTP  (cytoplasm)

14. ribonucleoside-triphosphate reductase (CTP), EC 1.17.4.2
   CTP + Reduced thioredoxin => dCTP + H2O + Oxidized thioredoxin  (cytoplasm)
   Genes: Paeniclostridium_sordellii_R32977__.RAST.CDS.2687 or Paeniclostridium_sordellii_R32977__.RAST.CDS.1149

15. Ribonucleoside-Diphosphate Reductase (CDP), EC 1.17.4.1
   CDP + Reduced thioredoxin => dCDP + H2O + Oxidized thioredoxin  (cytoplasm)
   Genes: unknown gene and Paeniclostridium_sordellii_R32977__.RAST.CDS.1638 and Paeniclostridium_sordellii_R32977__.RAST.CDS.1639

16. Cytidylate Kinase (dCMP), EC 2.7.4.13, 2.7.4.14, 2.7.4.25
   ATP + dCMP <=> ADP + dCDP  (cytoplasm)
   Genes: Paeniclostridium_sordellii_R32977__.RAST.CDS.1646

17. Deoxyadenosine Deaminase, EC 3.5.4.4
   2-deoxyadenosine + H2O + H+ => Deoxyinosine + Ammonium  (cytoplasm)
   Genes: Paeniclostridium_sordellii_R32977__.RAST.CDS.1559 or Paeniclostridium_sordellii_R32977__.RAST.CDS.2019

18. Deoxyadenosine Kinase, EC 2.7.1.145, 2.7.1.74, 2.7.1.76
   ATP + 2-deoxyadenosine => ADP + dAMP(2-) + H+  (cytoplasm)
   Genes: (Paeniclostridium_sordellii_R32977__.RAST.CDS.3104 or Paeniclostridium_sordellii_R32977__.RAST.CDS.3103) and (Paeniclostridium_sordellii_R32977__.RAST.CDS.3104 or Paeniclostridium_sordellii_R32977__.RAST.CDS.3103)

19. ATP:AMP Phosphotransferase Ec:2.7.4.11
   ATP + dAMP(2-) <=> ADP + dADP  (cytoplasm)
   Genes: Paeniclostridium_sordellii_R32977__.RAST.CDS.17

20. guanylate kinase (GMPdATP), EC 2.7.4.8
   dATP + GMP <=> dADP + GDP  (cytoplasm)
   Genes: Paeniclostridium_sordellii_R32977__.RAST.CDS.2564

21. Deoxyuridine Kinase (ATP:Deoxyuridine), EC 2.7.1.145, 2.7.1.21
   ATP + Deoxyuridine => ADP + dUMP + H+  (cytoplasm)
   Genes: Paeniclostridium_sordellii_R32977__.RAST.CDS.3343

22. Deoxyuridine Phosphorylase, EC 2.4.2.1, 2.4.2.2, 2.4.2.3, 2.4.2.4
   Deoxyuridine + phosphate <=> 2-Deoxy-D-ribose 1-phosphate + uracil  (cytoplasm)
   Genes: Paeniclostridium_sordellii_R32977__.RAST.CDS.1478 or Paeniclostridium_sordellii_R32977__.RAST.CDS.2498 or Paeniclostridium_sordellii_R32977__.RAST.CDS.748 or Paeniclostridium_sordellii_R32977__.RAST.CDS.1670 or Paeniclostridium_sordellii_R32977__.RAST.CDS.2497 or Paeniclostridium_sordellii_R32977__.RAST.CDS.1476

23. IMP Dehydrogenase, EC 1.1.1.205
   H2O + IMP + NAD+ => H+ + NADH + Xanthosine 5-phosphate  (cytoplasm)
   Genes: Paeniclostridium_sordellii_R32977__.RAST.CDS.3095 or Paeniclostridium_sordellii_R32977__.RAST.CDS.301 or Paeniclostridium_sordellii_R32977__.RAST.CDS.3362

24. GMP Synthase, EC 6.3.5.2
   ATP + L-glutamine + H2O + Xanthosine 5-phosphate => AMP + L-glutamate + GMP + 2 H+ + Diphosphate  (cytoplasm)
   Genes: Paeniclostridium_sordellii_R32977__.RAST.CDS.3094

25. Guanylate Kinase (GMP:ATP), EC 2.7.4.8
   ATP + GMP <=> ADP + GDP  (cytoplasm)
   Genes: Paeniclostridium_sordellii_R32977__.RAST.CDS.2564

26. Nucleoside-Diphosphate Kinase (ATP:GDP), EC 2.7.4.6
   ATP + GDP <=> ADP + GTP  (cytoplasm)

27. Nucleoside-Diphosphate Kinase (ATP:UDP), EC 2.7.4.6
   ATP + UDP <=> ADP + UTP  (cytoplasm)

28. UTPcytidine 5-phosphotransferase, EC 2.7.1.48
   Cytidine + UTP => CMP + H+ + UDP  (cytoplasm)
   Genes: Paeniclostridium_sordellii_R32977__.RAST.CDS.2493 or Paeniclostridium_sordellii_R32977__.RAST.CDS.2916

29. ribonucleoside-triphosphate reductase (UTP), EC 1.17.4.2
   Reduced thioredoxin + UTP => dUTP + H2O + Oxidized thioredoxin  (cytoplasm)
   Genes: Paeniclostridium_sordellii_R32977__.RAST.CDS.2687 or Paeniclostridium_sordellii_R32977__.RAST.CDS.1149

30. Purine-Nucleoside Phosphorylase (Adenosine), EC 2.4.2.1
   Adenosine + phosphate <=> Adenine + alpha-D-Ribose 1-phosphate  (cytoplasm)
   Genes: Paeniclostridium_sordellii_R32977__.RAST.CDS.1670 or Paeniclostridium_sordellii_R32977__.RAST.CDS.748 or Paeniclostridium_sordellii_R32977__.RAST.CDS.1478 or Paeniclostridium_sordellii_R32977__.RAST.CDS.2498

31. adenine deaminase, EC 3.5.4.2
   Adenine + H2O + H+ => Hypoxanthine + Ammonium  (cytoplasm)
   Genes: Paeniclostridium_sordellii_R32977__.RAST.CDS.1279

32. Purine-Nucleoside Phosphorylase (Xanthosine), EC 2.4.2.-, 2.4.2.1
   phosphate + xanthosine <=> alpha-D-Ribose 1-phosphate + Xanthine  (cytoplasm)
   Genes: Paeniclostridium_sordellii_R32977__.RAST.CDS.748 or Paeniclostridium_sordellii_R32977__.RAST.CDS.1670 or Paeniclostridium_sordellii_R32977__.RAST.CDS.2498 or Paeniclostridium_sordellii_R32977__.RAST.CDS.1478

33. Ribonucleoside-Diphosphate Reductase (ADP), EC 1.17.4.1
   ADP + Reduced thioredoxin => dADP + H2O + Oxidized thioredoxin  (cytoplasm)
   Genes: Paeniclostridium_sordellii_R32977__.RAST.CDS.1639 and Paeniclostridium_sordellii_R32977__.RAST.CDS.1638 and unknown gene

34. Ribonucleoside-Diphosphate Reductase (GDP), EC 1.17.4.1
   GDP + Reduced thioredoxin => dGDP + H2O + Oxidized thioredoxin  (cytoplasm)
   Genes: Paeniclostridium_sordellii_R32977__.RAST.CDS.1638 and Paeniclostridium_sordellii_R32977__.RAST.CDS.1639 and unknown gene

35. Deoxyguanylate Kinase (dGMP:ATP), EC 2.7.4.12, 2.7.4.13, 2.7.4.8
   ATP + dGMP <=> ADP + dGDP  (cytoplasm)
   Genes: Paeniclostridium_sordellii_R32977__.RAST.CDS.2564

36. Ribonucleoside-Diphosphate Reductase (UDP), EC 1.17.4.1
   Reduced thioredoxin + UDP => dUDP + H2O + Oxidized thioredoxin  (cytoplasm)
   Genes: unknown gene and Paeniclostridium_sordellii_R32977__.RAST.CDS.1639 and Paeniclostridium_sordellii_R32977__.RAST.CDS.1638

37. ribonucleoside-triphosphate reductase (ATP), EC 1.17.4.2
   ATP + Reduced thioredoxin => dATP + H2O + Oxidized thioredoxin  (cytoplasm)
   Genes: Paeniclostridium_sordellii_R32977__.RAST.CDS.2687 or Paeniclostridium_sordellii_R32977__.RAST.CDS.1149

38. ribonucleoside-triphosphate reductase (GTP), EC 1.17.4.2
   GTP + Reduced thioredoxin => dGTP + H2O + Oxidized thioredoxin  (cytoplasm)
   Genes: Paeniclostridium_sordellii_R32977__.RAST.CDS.2687 or Paeniclostridium_sordellii_R32977__.RAST.CDS.1149

39. Nucleoside triphosphate tripolyhydrolase, EC 3.1.5.1
   dGTP + H2O => Deoxyguanosine + triphosphate(5-)  (cytoplasm)
   Genes: Paeniclostridium_sordellii_R32977__.RAST.CDS.1824

40. ATP:Deoxyguanosine 5-Phosphotransferase, EC 2.7.1.113
   ATP + Deoxyguanosine => ADP + dGMP + H+  (cytoplasm)
   Genes: (Paeniclostridium_sordellii_R32977__.RAST.CDS.3104 or Paeniclostridium_sordellii_R32977__.RAST.CDS.3103) and (Paeniclostridium_sordellii_R32977__.RAST.CDS.3103 or Paeniclostridium_sordellii_R32977__.RAST.CDS.3104)

41. adenylate kinase (Inorganic triphosphate), EC 2.7.4.3
   AMP + triphosphate(5-) <=> ADP + Diphosphate  (cytoplasm)
   Genes: Paeniclostridium_sordellii_R32977__.RAST.CDS.17

42. Thymidine Kinase (ATP:Thymidine), EC 2.7.1.145, 2.7.1.21
   ATP + Thymidine => ADP + dTMP + H+  (cytoplasm)
   Genes: Paeniclostridium_sordellii_R32977__.RAST.CDS.3343

43. DTMP Kinase, EC 2.7.4.12, 2.7.4.13, 2.7.4.9
   ATP + dTMP => ADP + dTDP  (cytoplasm)
   Genes: Paeniclostridium_sordellii_R32977__.RAST.CDS.3284

44. Nucleoside-Diphosphate Kinase (ATP:dTDP), EC 2.7.4.6
   ATP + dTDP <=> ADP + dTTP  (cytoplasm)

45. UMP Kinase, EC 2.7.4.14, 2.7.4.22, 2.7.4.4
   ATP + UMP <=> ADP + UDP  (cytoplasm)

Genes: Paeniclostridium_sordellii_R32977__.RAST.CDS.731, Paeniclostridium_sordellii_R32977__.RAST.CDS.507, Paeniclostridium_sordellii_R32977__.RAST.CDS.732, Paeniclostridium_sordellii_R32977__.RAST.CDS.1279, Paeniclostridium_sordellii_R32977__.RAST.CDS.17, Paeniclostridium_sordellii_R32977__.RAST.CDS.941, Paeniclostridium_sordellii_R32977__.RAST.CDS.2502, Paeniclostridium_sordellii_R32977__.RAST.CDS.3243, Paeniclostridium_sordellii_R32977__.RAST.CDS.2493, Paeniclostridium_sordellii_R32977__.RAST.CDS.2916, Paeniclostridium_sordellii_R32977__.RAST.CDS.1646, Paeniclostridium_sordellii_R32977__.RAST.CDS.1559, Paeniclostridium_sordellii_R32977__.RAST.CDS.2019, Paeniclostridium_sordellii_R32977__.RAST.CDS.3104, Paeniclostridium_sordellii_R32977__.RAST.CDS.3103, Paeniclostridium_sordellii_R32977__.RAST.CDS.2564, Paeniclostridium_sordellii_R32977__.RAST.CDS.3284, Paeniclostridium_sordellii_R32977__.RAST.CDS.3343, Paeniclostridium_sordellii_R32977__.RAST.CDS.1478, Paeniclostridium_sordellii_R32977__.RAST.CDS.2498, Paeniclostridium_sordellii_R32977__.RAST.CDS.748, Paeniclostridium_sordellii_R32977__.RAST.CDS.1670, Paeniclostridium_sordellii_R32977__.RAST.CDS.2497, Paeniclostridium_sordellii_R32977__.RAST.CDS.1476, Paeniclostridium_sordellii_R32977__.RAST.CDS.3094, Paeniclostridium_sordellii_R32977__.RAST.CDS.3095, Paeniclostridium_sordellii_R32977__.RAST.CDS.301, Paeniclostridium_sordellii_R32977__.RAST.CDS.3362, Paeniclostridium_sordellii_R32977__.RAST.CDS.1824, Paeniclostridium_sordellii_R32977__.RAST.CDS.1639, Paeniclostridium_sordellii_R32977__.RAST.CDS.1638, Paeniclostridium_sordellii_R32977__.RAST.CDS.2687, Paeniclostridium_sordellii_R32977__.RAST.CDS.1149